Clusters of the STRING functional association network
Organism: [Clostridium] scindens ATCC 35704

Bacterial chemotaxis, and ABC transporter, permease: rbsB_3, rbsC_1, yphF, MglA_2, rbsC_3
Periplasmic binding protein, and ABC transporter, permease: mglA_1, thpA, rbsC_7, xylG, RbsB_2
Mixed, incl. RbsD-like superfamily, and Ribokinase: rbsK-2, rbsD, rbsC_4, rbsA_2, EDS07841.1, rbsB_1
Mixed, incl. D-galactose-binding periplasmic protein MglB-like, PBP domain, and Cache domain: mglB_1, EDS07988.1, yehU_2, EDS07991.1, mglC, MglA_3, mglB_2
glutaminyl-tRNA synthase (glutamine-hydrolyzing) activity: gatB, gatA, gatB-2, gatA-2, gatC, aspS-3
Mixed, incl. Inositol catabolic process, and Acetyltransferase (GNAT) family: EDS08801.1, EDS08803.1, EDS08804.1, EDS08805.1, PurR, EDS08810.1, EDS08811.1, EDS08812.1, bltD, EDS08814.1, EDS08815.1, EDS08816.1, rbsR, EDS07221.1, EDS07222.1, EDS07223.1, EDS06985.1, gfo, ydjH_1
Mixed, incl. Acetyltransferase (GNAT) family, and Transcriptional regulator LacI/GalR-like, sensor domain: EDS08801.1, EDS08803.1, EDS08804.1, EDS08805.1, PurR, EDS08811.1, EDS08812.1, bltD, EDS08814.1, EDS08815.1, EDS08816.1, rbsR
Acetyltransferase (GNAT) family, and NTF2-like domain superfamily: EDS08811.1, EDS08812.1, bltD, EDS08814.1, EDS08815.1, EDS08816.1
Transcriptional regulator LacI/GalR-like, sensor domain, and Six-hairpin glycosidase superfamily: EDS08803.1, EDS08804.1, EDS08805.1, PurR, rbsR
Inositol catabolic process, and Xylose isomerase-like TIM barrel: EDS08810.1, EDS07221.1, EDS07222.1, EDS07223.1, EDS06985.1, gfo, ydjH_1
Mixed, incl. GntR, C-terminal, and Four-carbon acid sugar kinase, N-terminal domain: pdhR, rspR_2, gntR_2, GarR_2, EDS07489.1, EDS07490.1, pdxA, gntT, glpR_2, gntR_1, EDS06726.1, galM, YbbH_1, EDS06368.1, mftE, panF, EDS06030.1, EDS06031.1, hexR_2, EDS06033.1, EDS05718.1, EDS05719.1, EDS05413.1, EDS05048.1, pucR_1, abgB_1, EDS05068.1, EDS05069.1, EDS05071.1, bcrC, typA, EDS05078.1, EDS05150.1, McbR, EDS05153.1, EDS05154.1, KdgT, tpiA-2, EDS05158.1, EDS05163.1
Mixed, incl. GntR, C-terminal, and Four-carbon acid sugar kinase, N-terminal domain: pdhR, rspR_2, gntR_2, GarR_2, EDS07489.1, EDS07490.1, pdxA, gntT, glpR_2, gntR_1, EDS06368.1, EDS05718.1, EDS05719.1, EDS05150.1, McbR, EDS05153.1, EDS05154.1, KdgT, tpiA-2, EDS05158.1, EDS05163.1
GntR, C-terminal, and Four-carbon acid sugar kinase, N-terminal domain: pdhR, rspR_2, gntR_2, GarR_2, EDS07489.1, EDS07490.1, pdxA, gntT, glpR_2, gntR_1, EDS06368.1
Mixed, incl. Four-carbon acid sugar kinase, N-terminal domain, and 3-hydroxyisobutyrate dehydrogenase-related: GarR_2, EDS07489.1, EDS07490.1, pdxA, gntT, glpR_2
GntR, C-terminal: pdhR, rspR_2, gntR_2, gntR_1, EDS06368.1
Mixed, incl. Triosephosphate isomerase, and Solute:proton symporter activity: EDS05150.1, McbR, EDS05153.1, EDS05154.1, KdgT, tpiA-2
Mostly uncharacterized, incl. RpiR-like, SIS domain, and Aldose 1-epimerase: EDS06726.1, galM, YbbH_1, mftE, panF, EDS06030.1, EDS06031.1, hexR_2, EDS06033.1, EDS05413.1, EDS05048.1, pucR_1, abgB_1, EDS05068.1, EDS05069.1, EDS05071.1, bcrC, typA, EDS05078.1
Mixed, incl. Cellular amide catabolic process, and BspA type Leucine rich repeat region: mftE, panF, EDS06030.1, EDS06031.1, EDS06033.1, EDS05413.1, EDS05048.1
Mixed, incl. Folic acid catabolic process, and Purine catabolism PurC-like domain: pucR_1, abgB_1, EDS05068.1, EDS05069.1, EDS05071.1, bcrC, typA
Mixed, incl. Nucleotide-diphospho-sugar transferases, and O-Antigen nucleotide sugar biosynthesis: Mro, brpA_1, EDS08609.1, EDS08610.1, brpA_2, WcaJ, EDS08613.1, WbbL, rfbC, rfbD, rfbB, rfbA, zntR_2, mshA_1, EDS08135.1, EDS08136.1, EDS08137.1, rfbD-2, lacZ, EDS07783.1, UidB, BglY, galE_2, ebgA, mdoB, glmU_2, EDS06474.1, EDS06476.1, rffG_2, EDS06478.1, epsJ_3, EDS06480.1, EDS06481.1, epsJ_2, EDS06483.1, kfoC, kpsM, tagH, EDS06487.1, epsJ_1, mshA_2, hyaD, EDS06491.1, EDS06492.1, csbB, galE, glf, galT, galK
Mixed, incl. Glycosyltransferase 2-like, and Polyketide sugar unit biosynthesis: brpA_1, EDS08609.1, EDS08610.1, brpA_2, WcaJ, EDS08613.1, WbbL, rfbC, rfbD, rfbB, rfbA, zntR_2, mshA_1, rfbD-2, mdoB, glmU_2, EDS06474.1, EDS06476.1, rffG_2, EDS06478.1, epsJ_3, EDS06480.1, epsJ_2, EDS06483.1, kfoC, kpsM, tagH, EDS06487.1, epsJ_1, mshA_2, hyaD, EDS06491.1, EDS06492.1, csbB
Mixed, incl. Glycosyltransferase 2-like, and Polyketide sugar unit biosynthesis: WcaJ, rfbC, rfbD, rfbB, rfbA, zntR_2, mshA_1, rfbD-2, mdoB, glmU_2, EDS06474.1, EDS06476.1, rffG_2, EDS06478.1, epsJ_3, EDS06480.1, epsJ_2, EDS06483.1, kfoC, kpsM, tagH, EDS06487.1, epsJ_1, mshA_2, hyaD, EDS06491.1, EDS06492.1, csbB
Mixed, incl. Glycosyl transferase family 2, and Polyketide sugar unit biosynthesis: WcaJ, rfbC, rfbD, rfbB, rfbA, zntR_2, mshA_1, rfbD-2, EDS06480.1, epsJ_2, EDS06483.1, kfoC, kpsM, tagH, EDS06487.1, epsJ_1, mshA_2, hyaD, EDS06491.1, EDS06492.1, csbB
Mixed, incl. Glycosyl transferase family 2, and ABC-2 transporter: WcaJ, EDS06480.1, epsJ_2, EDS06483.1, kfoC, kpsM, tagH, epsJ_1, mshA_2, hyaD, EDS06491.1, EDS06492.1
ABC-2 transporter, and Glycosyl transferase family 2: kfoC, kpsM, tagH, epsJ_1, mshA_2
Polyketide sugar unit biosynthesis: rfbC, rfbD, rfbB, rfbA, rfbD-2
Mixed, incl. Protein carrier chaperone, and RNA (guanine-N7)-methylation: gidB, gidA, trmE, EDS06931.1, rnpA, rpmH
Mixed, incl. LytR_cpsA_psr family, and Acyltransferase family: brpA_1, EDS08609.1, EDS08610.1, brpA_2, EDS08613.1, WbbL
Galactose metabolism, and MFS/sugar transport protein: Mro, lacZ, EDS07783.1, UidB, BglY, galE_2, ebgA, galE, glf, galT, galK
Galactose metabolism, and NAD(P)-binding domain: galE_2, galE, glf, galT, galK
Mixed, incl. Amino sugar and nucleotide sugar metabolism, and Quinone metabolic process: glmS, mntP_1, yrbG_2, nanE, nanA, sglT, tabA, EDS07333.1, bglK, ybbH_3, nagA, EDS07337.1, EDS06432.1, EDS06093.1, nagB, dnrC, ureG, EDS05395.1, EDS05396.1, glmM
Mixed, incl. Amino sugar and nucleotide sugar metabolism, and Sodium/calcium exchanger protein: glmS, mntP_1, yrbG_2, nanE, nanA, sglT, tabA, EDS07333.1, bglK, ybbH_3, nagA, EDS06432.1, nagB, glmM
Mixed, incl. DapA-like, and Amino sugar catabolic process: nanE, nanA, sglT, tabA, EDS07333.1, bglK, ybbH_3
Mixed, incl. Protein tyrosine phosphatase activity, and Menaquinone metabolic process: EDS07337.1, dnrC, ureG, EDS05395.1, EDS05396.1
Mixed, incl. Cellular detoxification, and Transition metal ion transport: hrb, MutX, rbr1, EpsH, lytH_1, feoB, YaaH, EDS08410.1, ctpC, EDS07907.1, Fur_1, copZ, feoB-3, EDS07911.1, mntR_1, EDS07341.1, EDS07342.1, ftn, Rbr, rbr3A, PerR, copA, feoB-4, EDS04948.1, sodC, fprA1, EDS05256.1, pdaC_1, pbp, YicL_1, ydaF, EDS05262.1, MshD, YcgJ, EDS05266.1, EDS05267.1, EDS05268.1, cmlA, EDS05270.1, EDS05271.1, EDS05272.1, EDS05273.1, dinB_1, YafP, dfx_2, EDS05277.1, EDS05278.1, DdrOP3, dfx_1, EDS05328.1, EDS04884.1, Cmk_3, cadA, ziaR, cadA-2, EDS04898.1, hflX
Mixed, incl. Rubredoxin-like domain, and P-type ATPase, subfamily IB: hrb, MutX, rbr1, EpsH, lytH_1, feoB, YaaH, EDS08410.1, ctpC, EDS07907.1, Fur_1, copZ, feoB-3, EDS07911.1, mntR_1, ftn, Rbr, rbr3A, PerR, copA, feoB-4, EDS04948.1, sodC, fprA1, dfx_2, dfx_1, EDS05328.1, cadA, ziaR, cadA-2, EDS04898.1, hflX
Mixed, incl. P-type ATPase, subfamily IB, and Iron transport: lytH_1, feoB, YaaH, EDS08410.1, ctpC, EDS07907.1, Fur_1, copZ, feoB-3, EDS07911.1, mntR_1, copA, feoB-4, EDS04948.1, sodC, cadA, ziaR, cadA-2, EDS04898.1, hflX
Mixed, incl. Heavy-metal-associated domain, and Copper ion binding: ctpC, EDS07907.1, Fur_1, copZ, copA, sodC, cadA
Iron transport, and Ferrous iron transporter FeoA domain: feoB-3, EDS07911.1, mntR_1, feoB-4, EDS04948.1
Mixed, incl. Rubredoxin-like domain, and Desulfoferrodoxin: hrb, MutX, rbr1, EpsH, ftn, Rbr, rbr3A, PerR, fprA1, dfx_2, dfx_1, EDS05328.1
